CTP biosynthesis via de novo pathway in Sphingomonas taxi

Class: Pyrimidine metabolism. Proteins placed by automatic annotation (unreviewed entries).

Sub-pathway: UDP from UMP (UMPK route)
Step 1 of 1: UMP kinase (EC 2.7.4.22). Genes: pyrH (MC45_04165, A0A097EDT7)
  UMP + ATP = UDP + ADP [RHEA:24400]

Sub-pathway: CTP from UDP
Step 2 of 2: CTP synthase (glutamine hydrolyzing) (EC 6.3.4.2). Genes: pyrG (MC45_04280, A0A097EDX5)
  UTP + L-glutamine + ATP + H2O = CTP + L-glutamate + ADP + phosphate + 2 H(+) [RHEA:26426]
  UTP + NH4(+) + ATP = CTP + ADP + phosphate + 2 H(+) [RHEA:16597]
  L-glutamine + H2O = L-glutamate + NH4(+) [RHEA:15889]
